# RNA processing > RNA homeostasis > mRNA deadenylation-dependent decay > mRNA deadenylation > CCR4-NOT complex > scaffold component NOT1

Organism: Cucumis sativus
Source: MapMan bin assignment (MapMan store resource 536)

Genes assigned to this bin (1):
- csav3_3g007410

Identifier: 16.4.3.1.2.3
Parent bin: RNA processing > RNA homeostasis > mRNA deadenylation-dependent decay > mRNA deadenylation > CCR4-NOT complex
